Phospholipid metabolism in Mycetocola zhujimingii

Class: Lipid metabolism. Proteins placed by automatic annotation (unreviewed entries).

Other members. Genes: pgsA (DF223_07540, A0A2U1TE21), pgsA (DF223_00165, A0A2U1TIF4)
